5-phospho-alpha-D-ribose 1-diphosphate biosynthesis in Vanderwaltozyma polyspora DSM 70294

Class: Metabolic intermediate biosynthesis. Proteins placed by automatic annotation (unreviewed entries).

Sub-pathway: 5-phospho-alpha-D-ribose 1-diphosphate from D-ribose 5-phosphate (route I)
Step 1 of 1: ribose-phosphate diphosphokinase (EC 2.7.6.1). Genes: Kpol_1055p62 (A7TGD5), Kpol_1045p40 (A7TI47), Kpol_1045p45 (A7TI51), Kpol_1001p30 (A7TNR7), Kpol_380p1 (A7TS61)
  D-ribose 5-phosphate + ATP = 5-phospho-alpha-D-ribose 1-diphosphate + AMP + H(+) [RHEA:15609]
